Thiamine diphosphate biosynthesis in Victivallis vadensis

Class: Cofactor biosynthesis. Proteins placed by automatic annotation (unreviewed entries).

Sub-pathway: thiamine phosphate from 4-amino-2-methyl-5-diphosphomethylpyrimidine and 4-methyl-5-(2-phosphoethyl)-thiazole
Step 1 of 1: thiamine phosphate synthase (EC 2.5.1.3). Genes: thiE (C8D82_108106, A0A2U1B4H2)
  2-[(2R,5Z)-2-carboxy-4-methylthiazol-5(2H)-ylidene]ethyl phosphate + 4-amino-2-methyl-5-(diphosphooxymethyl)pyrimidine + 2 H(+) = thiamine phosphate + CO2 + diphosphate [RHEA:47844]
  4-methyl-5-(2-phosphooxyethyl)-thiazole + 4-amino-2-methyl-5-(diphosphooxymethyl)pyrimidine + H(+) = thiamine phosphate + diphosphate [RHEA:22328]
  2-(2-carboxy-4-methylthiazol-5-yl)ethyl phosphate + 4-amino-2-methyl-5-(diphosphooxymethyl)pyrimidine + 2 H(+) = thiamine phosphate + CO2 + diphosphate [RHEA:47848]

Sub-pathway: thiamine diphosphate from thiamine phosphate
Step 1 of 1: thiamine-phosphate kinase (EC 2.7.4.16). Genes: thiL (C8D82_103182, A0A2U1B9R4)
  thiamine phosphate + ATP = thiamine diphosphate + ADP [RHEA:15913]

Not placed at a step:
Member: tRNA uracil 4-sulfurtransferase (EC 2.8.1.4). Genes: thiI (C8D82_11346, A0A2U1AYT1)
  [ThiI sulfur-carrier protein]-S-sulfanyl-L-cysteine + a uridine in tRNA + 2 reduced [2Fe-2S]-[ferredoxin] + ATP + H(+) = [ThiI sulfur-carrier protein]-L-cysteine + a 4-thiouridine in tRNA + 2 oxidized [2Fe-2S]-[ferredoxin] + AMP + diphosphate [RHEA:24176]
  [ThiS sulfur-carrier protein]-C-terminal Gly-Gly-AMP + S-sulfanyl-L-cysteinyl-[cysteine desulfurase] + AH2 = [ThiS sulfur-carrier protein]-C-terminal-Gly-aminoethanethioate + L-cysteinyl-[cysteine desulfurase] + A + AMP + 2 H(+) [RHEA:43340]
Member: phosphomethylpyrimidine synthase (EC 4.1.99.17). Genes: thiC (C8D82_10913, A0A2U1B3V1)
  5-amino-1-(5-phospho-beta-D-ribosyl)imidazole + S-adenosyl-L-methionine = 4-amino-2-methyl-5-(phosphooxymethyl)pyrimidine + CO + 5'-deoxyadenosine + formate + L-methionine + 3 H(+) [RHEA:24840]
Member: thiazole synthase (EC 2.8.1.10). Genes: C8D82_10513 (A0A2U1B7M3)
  [ThiS sulfur-carrier protein]-C-terminal-Gly-aminoethanethioate + 2-iminoacetate + 1-deoxy-D-xylulose 5-phosphate = [ThiS sulfur-carrier protein]-C-terminal Gly-Gly + 2-[(2R,5Z)-2-carboxy-4-methylthiazol-5(2H)-ylidene]ethyl phosphate + 2 H2O + H(+) [RHEA:26297]
